L-serine biosynthesis in Kordia antarctica

Class: Amino-acid biosynthesis. Proteins placed by automatic annotation (unreviewed entries).

Sub-pathway: L-serine from 3-phospho-D-glycerate
Step 1 of 3: phosphoglycerate dehydrogenase (EC 1.1.1.95); 2-oxoglutarate reductase (EC 1.1.1.399). Genes: serA (IMCC3317_32340, A0A7L4ZMW6)
  (2R)-3-phosphoglycerate + NAD(+) = 3-phosphooxypyruvate + NADH + H(+) [RHEA:12641]
  (R)-2-hydroxyglutarate + NAD(+) = 2-oxoglutarate + NADH + H(+) [RHEA:49612]
Step 2 of 3: phosphoserine transaminase (EC 2.6.1.52). Genes: serC (IMCC3317_08990, A0A7L4ZFU1)
  O-phospho-L-serine + 2-oxoglutarate = 3-phosphooxypyruvate + L-glutamate [RHEA:14329]
  4-(phosphooxy)-L-threonine + 2-oxoglutarate = (R)-3-hydroxy-2-oxo-4-phosphooxybutanoate + L-glutamate [RHEA:16573]
